Pinene, camphor and geraniol degradation - Melaminivora jejuensis
KEGG pathway mje00907
Organism: Melaminivora jejuensis (Prokaryotes > Bacteria > Betaproteobacteria > Melaminivora)
Derived from the reference map by orthology, which does not show that the pathway is active here.
Class: Metabolism > Metabolism of terpenoids and polyketides

Reactions:
* Geranoyl-CoA => 3-(4-Methylpent-3-en-1-yl)pent-2-enedioyl-CoA. ATP + Geranoyl-CoA + HCO3- <=> ADP + Orthophosphate + 3-(4-Methylpent-3-en-1-yl)pent-2-enedioyl-CoA (R03494, EC 6.4.1.5). Catalysed by geranyl-CoA carboxylase alpha subunit: LVC68_00805; geranyl-CoA carboxylase beta subunit: LVC68_00795.
* 3-Hydroxy-3-(4-methylpent-3-en-1-yl)glutaryl-CoA => 7-Methyl-3-oxo-6-octenoyl-CoA. 3-Hydroxy-3-(4-methylpent-3-en-1-yl)glutaryl-CoA <=> 7-Methyl-3-oxo-6-octenoyl-CoA + Acetate (R08090, EC 4.1.3.4). Catalysed by hydroxymethylglutaryl-CoA lyase: LVC68_02780.
* 7-Methyl-3-oxo-6-octenoyl-CoA => 5-Methylhex-4-enoyl-CoA. 7-Methyl-3-oxo-6-octenoyl-CoA + CoA <=> 5-Methylhex-4-enoyl-CoA + Acetyl-CoA (R08091, EC 2.3.1.16). Catalysed by acetyl-CoA acyltransferase: LVC68_14180.
* (2E)-5-Methylhexa-2,4-dienoyl-CoA => 3-Hydroxy-5-methylhex-4-enoyl-CoA. (2E)-5-Methylhexa-2,4-dienoyl-CoA + H2O <=> 3-Hydroxy-5-methylhex-4-enoyl-CoA (R08093, EC 4.2.1.17). Catalysed by enoyl-CoA hydratase: LVC68_03265; 3-hydroxyacyl-CoA dehydrogenase / enoyl-CoA hydratase / 3-hydroxybutyryl-CoA epimerase: LVC68_04915.
* 3-Hydroxy-5-methylhex-4-enoyl-CoA => 5-Methyl-3-oxo-4-hexenoyl-CoA. 3-Hydroxy-5-methylhex-4-enoyl-CoA + NAD+ <=> 5-Methyl-3-oxo-4-hexenoyl-CoA + NADH + H+ (R08094, EC 1.1.1.35). Catalysed by 3-hydroxyacyl-CoA dehydrogenase / enoyl-CoA hydratase / 3-hydroxybutyryl-CoA epimerase: LVC68_04915.
* 5-Methyl-3-oxo-4-hexenoyl-CoA => 3-Methylcrotonyl-CoA. 5-Methyl-3-oxo-4-hexenoyl-CoA + CoA <=> 3-Methylcrotonyl-CoA + Acetyl-CoA (R08095, EC 2.3.1.16). Catalysed by acetyl-CoA acyltransferase: LVC68_14180.
* cis-2-Methyl-5-isopropylhexa-2,5-dienoyl-CoA => 3-Hydroxy-2,6-dimethyl-5-methylene-heptanoyl-CoA. cis-2-Methyl-5-isopropylhexa-2,5-dienoyl-CoA + H2O <=> 3-Hydroxy-2,6-dimethyl-5-methylene-heptanoyl-CoA (R06411, EC 4.2.1.17). Catalysed by enoyl-CoA hydratase: LVC68_03265; 3-hydroxyacyl-CoA dehydrogenase / enoyl-CoA hydratase / 3-hydroxybutyryl-CoA epimerase: LVC68_04915.
* trans-2-Methyl-5-isopropylhexa-2,5-dienoyl-CoA => 3-Hydroxy-2,6-dimethyl-5-methylene-heptanoyl-CoA. trans-2-Methyl-5-isopropylhexa-2,5-dienoyl-CoA + H2O <=> 3-Hydroxy-2,6-dimethyl-5-methylene-heptanoyl-CoA (R06412, EC 4.2.1.17). Catalysed by enoyl-CoA hydratase: LVC68_03265; 3-hydroxyacyl-CoA dehydrogenase / enoyl-CoA hydratase / 3-hydroxybutyryl-CoA epimerase: LVC68_04915.
* Links (R)-(+)-Citronellal and Citronellate. (R)-(+)-Citronellal + NAD+ + H2O <=> Citronellate + NADH + H+ (R08087, EC 1.2.1.-). Catalysed by citronellol/citronellal dehydrogenase: LVC68_04880.
* Citronellyl-CoA => Geranoyl-CoA. Citronellyl-CoA + Acceptor <=> Geranoyl-CoA + Reduced acceptor (R08089, EC 1.3.99.-). Catalysed by citronellyl-CoA dehydrogenase: LVC68_00800.
* Links (S)-(-)-Citronellal and Citronellate. (S)-(-)-Citronellal + NAD+ + H2O <=> Citronellate + NADH + H+ (R08096, EC 1.2.1.-). Catalysed by citronellol/citronellal dehydrogenase: LVC68_04880.
* Links beta-Citronellol and (R)-(+)-Citronellal. beta-Citronellol + NAD+ <=> (R)-(+)-Citronellal + NADH + H+ (R10125, EC 1.1.1.-). Catalysed by citronellol/citronellal dehydrogenase: LVC68_04880.
* Links (-)-Citronellol and (S)-(-)-Citronellal. (-)-Citronellol + NAD+ <=> (S)-(-)-Citronellal + NADH + H+ (R10126, EC 1.1.1.-). Catalysed by citronellol/citronellal dehydrogenase: LVC68_04880.
